L-isoleucine biosynthesis in Nitrosomonas eutropha C91

Class: Amino-acid biosynthesis. Proteins placed by automatic annotation (unreviewed entries).

Sub-pathway: 2-oxobutanoate from L-threonine
Step 1 of 1: threonine ammonia-lyase (EC 4.3.1.19). Genes: ilvA (Neut_1160, Q0AGW7)
  L-threonine = 2-oxobutanoate + NH4(+) [RHEA:22108]

Sub-pathway: L-isoleucine from 2-oxobutanoate
Step 1 of 4: acetolactate synthase (EC 2.2.1.6). Genes: Neut_1262 (Q0AGL8), Neut_1261 (Q0AGL9)
  2 pyruvate + H(+) = (2S)-2-acetolactate + CO2 [RHEA:25249]
Step 4 of 4: branched-chain-amino-acid transaminase (EC 2.6.1.42). Genes: ilvE (Neut_2005, Q0AEK4)
  L-leucine + 2-oxoglutarate = 4-methyl-2-oxopentanoate + L-glutamate [RHEA:18321]
  L-valine + 2-oxoglutarate = 3-methyl-2-oxobutanoate + L-glutamate [RHEA:24813]
  L-isoleucine + 2-oxoglutarate = (S)-3-methyl-2-oxopentanoate + L-glutamate [RHEA:24801]
